MapMan bin: RNA processing > pre-mRNA splicing > U2-type-intron-specific major spliceosome > U1 small nuclear ribonucleoprotein particle (snRNP) > accessory protein activities
Species: Schrenkiella parvula
Database: MapMan bin assignment (PLAZA 5.0)
Identifier: 16.2.1.1.5
Parent bin: RNA processing > pre-mRNA splicing > U2-type-intron-specific major spliceosome > U1 small nuclear ribonucleoprotein particle (snRNP)
Child terms with annotated genes: RNA processing > pre-mRNA splicing > U2-type-intron-specific major spliceosome > U1 small nuclear ribonucleoprotein particle (snRNP) > accessory protein activities > pre-mRNA splicing factor (RBM25) (1); RNA processing > pre-mRNA splicing > U2-type-intron-specific major spliceosome > U1 small nuclear ribonucleoprotein particle (snRNP) > accessory protein activities > pre-mRNA-processing protein (LUC7) (2); RNA processing > pre-mRNA splicing > U2-type-intron-specific major spliceosome > U1 small nuclear ribonucleoprotein particle (snRNP) > accessory protein activities > pre-mRNA-processing protein (PRP39) (3); RNA processing > pre-mRNA splicing > U2-type-intron-specific major spliceosome > U1 small nuclear ribonucleoprotein particle (snRNP) > accessory protein activities > pre-mRNA-processing protein (PRP40A/B) (2); RNA processing > pre-mRNA splicing > U2-type-intron-specific major spliceosome > U1 small nuclear ribonucleoprotein particle (snRNP) > accessory protein activities > pre-mRNA-processing protein (PRP40C) (1)

RNA processing > pre-mRNA splicing > U2-type-intron-specific major spliceosome > U1 small nuclear ribonucleoprotein particle (snRNP) > accessory protein activities > pre-mRNA splicing factor (RBM25) (1):
Sp2g04470

RNA processing > pre-mRNA splicing > U2-type-intron-specific major spliceosome > U1 small nuclear ribonucleoprotein particle (snRNP) > accessory protein activities > pre-mRNA-processing protein (LUC7) (2):
Sp6g13580 Sp6g26780

RNA processing > pre-mRNA splicing > U2-type-intron-specific major spliceosome > U1 small nuclear ribonucleoprotein particle (snRNP) > accessory protein activities > pre-mRNA-processing protein (PRP39) (3):
- Sp1g02900
- Sp2g08790
- Sp2g11250

RNA processing > pre-mRNA splicing > U2-type-intron-specific major spliceosome > U1 small nuclear ribonucleoprotein particle (snRNP) > accessory protein activities > pre-mRNA-processing protein (PRP40A/B) (2):
Sp1g33780, Sp3g17700

RNA processing > pre-mRNA splicing > U2-type-intron-specific major spliceosome > U1 small nuclear ribonucleoprotein particle (snRNP) > accessory protein activities > pre-mRNA-processing protein (PRP40C) (1):
Sp3g17850
